Organism: Cucumis sativus L.
Source: MapMan bin assignment (PLAZA 5.0)

Genes assigned to this bin (2):
- CsaV3_2G013400
- CsaV3_3G012920

MapMan bin: Amino acid metabolism > biosynthesis > aspartate family > aspartate-derived amino acids > methionine > salvage pathway > acireductone dioxygenase (ARD)
Identifier: 4.1.2.2.6.4.5
Parent bin: Amino acid metabolism > biosynthesis > aspartate family > aspartate-derived amino acids > methionine > salvage pathway
